Pathway: Aminoacyl-tRNA biosynthesis - Nannochloropsis gaditana
KEGG pathway ngd00970
Organism: Nannochloropsis gaditana (Eukaryotes > Protists > Stramenopiles > Eustigmatophytes)
Projected from a reference pathway through KEGG orthologs, so not all of it need apply to this organism.
Class: Genetic Information Processing > Translation

Reactions
L-Methionine => L-Methionyl-tRNA. ATP + L-Methionine + tRNA(Met) <=> AMP + Diphosphate + L-Methionyl-tRNA (R03659, EC 6.1.1.10). Catalysed by methionyl-tRNA synthetase: MARS (NGA_0130810), MARS (NGA_0130820).
L-Threonine => L-Threonyl-tRNA(Thr). ATP + L-Threonine + tRNA(Thr) <=> AMP + Diphosphate + L-Threonyl-tRNA(Thr) (R03663, EC 6.1.1.3). Catalysed by threonyl-tRNA synthetase: TARS (NGA_0133800).
L-Tryptophan => L-Tryptophanyl-tRNA(Trp). ATP + L-Tryptophan + tRNA(Trp) <=> AMP + Diphosphate + L-Tryptophanyl-tRNA(Trp) (R03664, EC 6.1.1.2). Catalysed by tryptophanyl-tRNA synthetase: WARS (NGA_0640400).
L-Aspartate => L-Aspartyl-tRNA(Asp). tRNA(Asp) + L-Aspartate + ATP <=> L-Aspartyl-tRNA(Asp) + Diphosphate + AMP (R05577, EC 6.1.1.12). Catalysed by aspartyl-tRNA synthetase: DARS (NGA_0462800).
